(R)-pantothenate biosynthesis in Anoxybacillus mongoliensis

Class: Cofactor biosynthesis. Proteins placed by automatic annotation (unreviewed entries).

Sub-pathway: (R)-pantoate from 3-methyl-2-oxobutanoate
Step 1 of 2: 3-methyl-2-oxobutanoate hydroxymethyltransferase (EC 2.1.2.11). Genes: panB (HNR43_001807, A0A7W8N6Q9)
  (6R)-5,10-methylene-5,6,7,8-tetrahydrofolate + 3-methyl-2-oxobutanoate + H2O = 2-dehydropantoate + (6S)-5,6,7,8-tetrahydrofolate [RHEA:11824]
Step 2 of 2: 2-dehydropantoate 2-reductase (EC 1.1.1.169). Genes: HNR43_000945 (A0A7W8JG48)
  (R)-pantoate + NADP(+) = 2-dehydropantoate + NADPH + H(+) [RHEA:16233]

Sub-pathway: beta-alanine from L-aspartate
Step 1 of 1: aspartate 1-decarboxylase (EC 4.1.1.11). Genes: panD (HNR43_001809, A0A7W8N782)
  L-aspartate + H(+) = beta-alanine + CO2 [RHEA:19497]

Sub-pathway: (R)-pantothenate from (R)-pantoate and beta-alanine
Step 1 of 1: pantoate--beta-alanine ligase (AMP-forming) (EC 6.3.2.1). Genes: panC (HNR43_001808, A0A7W8N7Y8)
  (R)-pantoate + beta-alanine + ATP = (R)-pantothenate + AMP + diphosphate + H(+) [RHEA:10912]
